Chloroalkane and chloroalkene degradation - Metamycoplasma arthritidis
KEGG pathway mat00625
Organism: Metamycoplasma arthritidis (Prokaryotes > Bacteria > Mycoplasmatota > Metamycoplasma)
Genes are placed on KEGG's reference pathway by orthology. The organism may not use every step.
Class: Metabolism > Xenobiotics biodegradation and metabolism

[Reactions]
- trans-3-Chloro-2-propene-1-ol => trans-3-Chloroallyl aldehyde. trans-3-Chloro-2-propene-1-ol + NAD+ <=> trans-3-Chloroallyl aldehyde + NADH + H+ (R05233, EC 1.1.1.1). Catalysed by alcohol dehydrogenase, propanol-preferring: adhA (MARTH_orf738).
- cis-3-Chloro-2-propene-1-ol => cis-3-Chloroallyl aldehyde. cis-3-Chloro-2-propene-1-ol + NAD+ <=> cis-3-Chloroallyl aldehyde + NADH + H+ (R05234, EC 1.1.1.1). Catalysed by alcohol dehydrogenase, propanol-preferring: adhA.
